One subsystem of EMBL GEMs Brevundimonas abyssalis TAR 001, a genome-scale metabolic model of Brevundimonas abyssalis TAR 001: 6 reactions and 4 genes.
The model file names no subsystems; reactions are grouped by the subsystem or pathway that their identifiers have in BiGG, VMH, KEGG or MetaCyc, so a group may be only a fragment of its pathway.

1. Arginase, EC 3.5.3.1
   L-Arginine + H2O -> Urea + L Ornithine  (cytosol)

2. Ornithine transacetylase, EC 2.3.1.35
   N2-Acetyl-L-ornithine + L-Glutamate <-> N-Acetyl-L-glutamate + L Ornithine  (cytosol)

3. Dihydroxy acid dehydratase  2 3 dihydroxy 3 methylpentanoate
   (R)-2,3-Dihydroxy-3-methylpentanoate -> H2O + R 2 Oxo 3 methylpentanoate  (cytosol)
   Genes: WP_081703506.1

4. Isoleucine dehydrogenase, EC 1.4.1.20, 1.4.1.9
   H2O + L-Isoleucine + Nicotinamide adenine dinucleotide <-> H+ + Nicotinamide adenine dinucleotide - reduced + Ammonium + R 2 Oxo 3 methylpentanoate  (cytosol)
   Genes: WP_021696925.1

5. Formimidoylglutamase, EC 3.5.3.8
   H2O + N-Formimidoyl-L-glutamate -> L-Glutamate + Formamide  (cytosol)
   Genes: WP_021697810.1

6. Histidinol phosphate transaminase, EC 2.6.1.9
   L-Glutamate + 3-(Imidazol-4-yl)-2-oxopropyl phosphate -> 2-Oxoglutarate + H+ + L-Histidinol phosphate  (cytosol)
   Genes: WP_045318599.1

Genes: WP_081703506.1, WP_021697810.1, WP_045318599.1, WP_021696925.1

Subsystem: Amino acids and related molecules